Lipopolysaccharide biosynthesis (PW000831, ec00540)

Organism: Escherichia coli K-12 MG1655
Source: ECMDB

Reactions of these enzymes among the pathway's metabolites:
1. Lipid A-core + Adenosine triphosphate + Water => Adenosine diphosphate + Phosphate + Hydrogen ion + Lipid A-core + ADP; enzyme: Lipid A export ATP-binding/permease protein msbA (msbA)
2. glucosyl-(heptosyl)2-Kdo2-lipid A + Adenosine triphosphate => Adenosine diphosphate + Hydrogen Ion + glucosyl-(heptosyl)2-Kdo2-lipid A-phosphate; enzyme: Lipopolysaccharide core heptose(I) kinase rfaP (rfaP)
3. (KDO)2-lipid A + ADP-L-glycero-beta-D-manno-heptose => Hydrogen ion + Adenosine diphosphate + heptosyl-Kdo2-lipid A + ADP + Heptosyl-KDO2-lipid A; enzyme: Lipopolysaccharide heptosyltransferase 1 (rfaC)
4. heptosyl-Kdo2-lipid A + ADP-L-glycero-beta-D-manno-heptose + Heptosyl-KDO2-lipid A => Adenosine diphosphate + Hydrogen ion + (heptosyl)2-Kdo2-lipid A + ADP; enzyme: ADP-heptose--LPS heptosyltransferase 2 (rfaF)
5. Glucosamine 6-phosphate <=> Glucosamine-1P; enzyme: Phosphoglucosamine mutase (glmM)
6. Glucosamine-1P + Acetyl-CoA => N-Acetyl-glucosamine 1-phosphate + Coenzyme A + Hydrogen ion; enzyme: Bifunctional protein glmU (glmU)
7. N-Acetyl-glucosamine 1-phosphate + Uridine triphosphate + Hydrogen ion => Uridine diphosphate-N-acetylglucosamine + Pyrophosphate; enzyme: Bifunctional protein glmU (glmU)
8. UDP-2-N,3-O-bis[(3R)-3-hydroxytetradecanoyl]-α-D-glucosamine + Water => Uridine 5'-monophosphate + Hydrogen Ion + 2,3-bis[(3R)-3-hydroxymyristoyl]-α-D-glucosaminyl 1-phosphate; enzyme: UDP-2,3-diacylglucosamine hydrolase (lpxH)
9. UDP-α-D-galactose <=> UDP-D-Galacto-1,4-furanose; enzyme: UDP-galactopyranose mutase (glf)
10. D-Arabinose 5-phosphate + Phosphoenolpyruvic acid + Water => Phosphate + 3-deoxy-D-manno-octulosonate 8-phosphate + 3-Deoxy-D-manno-octulosonate 8-phosphate; enzyme: 2-dehydro-3-deoxyphosphooctonate aldolase (kdsA)
11. 3-deoxy-D-manno-octulosonate 8-phosphate + Water + 3-Deoxy-D-manno-octulosonate 8-phosphate => Phosphate + 3-deoxy-D-manno-octulosonate + 3-Deoxy-D-manno-octulosonate; enzyme: 3-deoxy-D-manno-octulosonate 8-phosphate phosphatase (kdsC)
12. 3-deoxy-D-manno-octulosonate + Cytidine triphosphate + 3-Deoxy-D-manno-octulosonate => Pyrophosphate + CMP-3-Deoxy-D-manno-octulosonate; enzyme: 3-deoxy-manno-octulosonate cytidylyltransferase (kdsB)
13. D-Ribulose 5-phosphate => D-Arabinose 5-phosphate; enzyme: Arabinose 5-phosphate isomerase (kdsD), Protein gutQ (gutQ)
14. D-Arabinose 5-phosphate => D-Ribulose 5-phosphate (PMID 22102590); enzyme: Protein gutQ (gutQ)

Proteins:
2-dehydro-3-deoxyphosphooctonate aldolase (kdsA, b1215, P0A715); 3-deoxy-D-manno-octulosonate 8-phosphate phosphatase (kdsC, b3198, P0ABZ4); 3-deoxy-D-manno-octulosonic-acid transferase (waaA, b3633, P0AC75); 3-deoxy-manno-octulosonate cytidylyltransferase (kdsB, b0918, P04951); ADP-L-glycero-D-manno-heptose-6-epimerase (hldD, b3619, P67910); ADP-heptose--LPS heptosyltransferase 2 (rfaF, b3620, P37692); Acyl-[acyl-carrier-protein]--UDP-N-acetylglucosamine O-acyltransferase (lpxA, b0181, P0A722); Arabinose 5-phosphate isomerase (kdsD, b3197, P45395); Bifunctional protein glmU (glmU, b3730, P0ACC7); Bifunctional protein hldE (hldE, b3052, P76658); D,D-heptose 1,7-bisphosphate phosphatase (gmhB, b0200, P63228); Glucosamine--fructose-6-phosphate aminotransferase [isomerizing] (glmS, b3729, P17169); LPS-assembly lipoprotein LptE (lptE, b0641, P0ADC1); LPS-assembly protein LptD (lptD, b0054, P31554); Lipid A biosynthesis (KDO)2-(lauroyl)-lipid IVA acyltransferase (msbB, b1855, P24205); Lipid A biosynthesis lauroyl acyltransferase (htrB, b1054, P0ACV0); Lipid A export ATP-binding/permease protein msbA (msbA, b0914, P60752); Lipid-A-disaccharide synthase (lpxB, b0182, P10441); Lipopolysaccharide 1,2-N-acetylglucosaminetransferase (waaU, b3623, P27242); Lipopolysaccharide 1,2-glucosyltransferase (rfaJ, b3626, P27129); Lipopolysaccharide 1,3-galactosyltransferase (rfaI, b3627, P27128); Lipopolysaccharide 1,6-galactosyltransferase (rfaB, b3628, P27127); Lipopolysaccharide core biosynthesis protein rfaG (rfaG, b3631, P25740); Lipopolysaccharide core biosynthesis protein rfaZ (rfaZ, b3624, P27241); Lipopolysaccharide core heptose(I) kinase rfaP (rfaP, b3630, P25741); Lipopolysaccharide core heptose(II) kinase rfaY (rfaY, b3625, P27240); Lipopolysaccharide core heptosyltransferase rfaQ (rfaQ, b3632, P25742); Lipopolysaccharide export system ATP-binding protein lptB (lptB, b3201, P0A9V1); Lipopolysaccharide export system permease protein lptF (lptF, b4261, P0AF98); Lipopolysaccharide export system permease protein lptG (lptG, b4262, P0ADC6); Lipopolysaccharide export system protein lptA (lptA, b3200, P0ADV1); Lipopolysaccharide export system protein lptC (lptC, b3199, P0ADV9); Lipopolysaccharide heptosyltransferase 1 (rfaC, b3621, P24173); Mannose permease IIC component (manY, b1818, P69801); Mannose permease IID component (manZ, b1819, P69805); O-antigen ligase (rfaL, b3622, P27243); PTS system mannose-specific EIIAB component (manX, b1817, P69797); Phosphocarrier protein HPr (ptsH, b2415, P0AA04); Phosphoethanolamine transferase CptA (cptA, b3955, P0CB39); Phosphoethanolamine transferase eptB (eptB, b3546, P37661); Phosphoglucosamine mutase (glmM, b3176, P31120); Phosphoheptose isomerase (gmhA, b0222, P63224); Protein gutQ (gutQ, b2708, P17115); Tetraacyldisaccharide 4'-kinase (lpxK, b0915, P27300); UDP-2,3-diacylglucosamine hydrolase (lpxH, b0524, P43341); UDP-3-O-[3-hydroxymyristoyl] N-acetylglucosamine deacetylase (lpxC, b0096, P0A725); UDP-3-O-[3-hydroxymyristoyl] glucosamine N-acyltransferase (lpxD, b0179, P21645); UDP-galactopyranose mutase (glf, b2036, P37747)

Metabolites:
(2-N,3-O-bis(3-Hydroxytetradecanoyl)-4-O-phosphono-beta-D-glucosaminyl)-(1->6)-(2-N,3-O-bis(3-hydroxytetradecanoyl)-beta-D-glucosaminyl phosphate); (KDO)2-lipid A; (heptosyl)2-Kdo2-lipid A; 1,2-Diacyl-sn-glycerol (didodecanoyl, n-C12:0); 2,3,2',3'-Tetrakis(3-hydroxytetradecanoyl)-D-glucosaminyl-1,6-beta-D-glucosamine 1-phosphate; 2,3,2'3'-Tetrakis(3-hydroxytetradecanoyl)-D-glucosaminyl-1,6-beta-D-glucosamine 1,4'-bisphosphate; 2,3,2'3'-Tetrakis(beta-hydroxymyristoyl)-D-glucosaminyl-1,6-beta-D-glucosamine 1,4'-bisphosphate; 2,3-Bis(3-hydroxytetradecanoyl)-beta-D-glucosaminyl 1-phosphate; 2,3-bis[(3R)-3-hydroxymyristoyl]-α-D-glucosaminyl 1-phosphate; 3-Deoxy-D-manno-octulosonate; 3-Deoxy-D-manno-octulosonate 8-phosphate; ADP; ADP-D-Glycero-D-manno-heptose; ADP-L-Glycero-D-manno-heptose; ADP-L-glycero-beta-D-manno-heptose; Acetic acid; Acetyl-CoA; Adenosine triphosphate; CMP-3-Deoxy-D-manno-octulosonate; Coenzyme A; Cytidine monophosphate; Cytidine triphosphate; D-Arabinose 5-phosphate; D-Fructose; D-Glycero-D-manno-heptose 1,7-bisphosphate; D-Glycero-D-manno-heptose 1-phosphate; D-Glycero-D-manno-heptose 7-phosphate; D-Ribulose 5-phosphate; D-Sedoheptulose 7-phosphate; D-glycero-beta-D-manno-heptose 7-phosphate; Fructose 6-phosphate; Galactosyl-glucosyl-heptosyl3-KDO2-lipid A-bisphosphate; Galactosyl-glucosyl2-heptosyl3-KDO2-lipid A-bisphosphate; Galactosyl-glucosyl3-heptosyl3-KDO2-lipid A-bisphosphate; Glucosamine 6-phosphate; Glucosamine-1P; Glucosyl-heptosyl2-KDO2-lipid A; Glucosyl-heptosyl2-KDO2-lipid A-phosphate; Glucosyl-heptosyl3-KDO2-lipid A-bisphosphate; Glucosyl-heptosyl3-KDO2-lipid A-phosphate; Heptosyl-KDO2-lipid A; Heptosyl2-KDO2-lipid A; Hydrogen ion; KDO(2)-lipid IV(A); KDO(2)-lipid IV(A) with laurate; KDO-lipid IV(A); KDO2-Lipid A; L-Glutamate; L-Glutamine; LPS (1-O-antigen); LPS (4-O-antigen); Lauroyl-KDO2-lipid IV(A); Lipid A; Lipid A-core; Lipid IVb; N-Acetyl-glucosamine 1-phosphate; O-Phosphoethanolamine; O16 antigen undecaprenyl diphosphate; PE(12:0/10:0); Phosphate; Phosphoenolpyruvic acid; Phosphoethanolamine KDO(2)-lipid (A); Pyrophosphate; Ra-LPS; UDP-2,3-Bis(3-hydroxytetradecanoyl)glucosamine; UDP-2-N,3-O-bis[(3R)-3-hydroxytetradecanoyl]-α-D-glucosamine; UDP-3-O-(3-Hydroxymyristoyl)-N-acetylglucosamine; UDP-3-O-(3-Hydroxytetradecanoyl)-D-glucosamine; UDP-3-O-[(3R)-3-hydroxymyristoyl]-N-acetyl-α-D-glucosamine; UDP-D-Galacto-1,4-furanose; UDP-Glucose; UDP-α-D-galactose; Uridine 5'-diphosphate; Uridine 5'-monophosphate; Uridine diphosphate-N-acetylglucosamine; Uridine diphosphategalactose; Uridine triphosphate; Water; a-Kdo-(2->4)-a-Kdo-(2->6)-lipid IVA; alpha-Kdo-(2→6)-lipid IVA; galactosyl-(glucosyl)2-(heptosyl)3-Kdo2-lipid A-bisphosphate; galactosyl-(glucosyl)3-(heptosyl)3-Kdo2-lipid A-bisphosphate; galactosyl-glucosyl-(heptosyl)3-Kdo2-lipid A-bisphosphate; glucosyl-(heptosyl)2-Kdo2-lipid A; glucosyl-(heptosyl)2-Kdo2-lipid A-phosphate; glucosyl-(heptosyl)3-Kdo2-lipid A-bisphosphate; glucosyl-(heptosyl)3-Kdo2-lipid A-phosphate